EMBL GEMs Corynebacterium bovis DSM 20582 CIP 54 80: Fatty acid activation
Organism: Corynebacterium bovis DSM 20582 CIP 54 80
3 reactions and 4 genes.
The model file names no subsystems; reactions are grouped by the subsystem or pathway that their identifiers have in BiGG, VMH, KEGG or MetaCyc, so a group may be only a fragment of its pathway.

- ATP + Coenzyme A + Hexadecanoate (n-C16:0) -> AMP + Palmitoyl-CoA (n-C16:0CoA) + Diphosphate in the cytosol. Fatty acid  CoA ligase  hexadecanoate (EC 6.2.1.3), encoded by CXF46_RS09665 or CXF46_RS03800 or CXF46_RS05415 or WP_029157867.1.
- ATP + Coenzyme A + Hexadecenoate (n-C16:1) -> AMP + Hexadecenoyl-CoA (n-C16:1CoA) + Diphosphate in the cytosol. Fatty acid  CoA ligase  hexadecenoate, encoded by CXF46_RS09665 or CXF46_RS03800 or WP_029157867.1.
- ATP + Coenzyme A + Octadecenoate (n-C18:1) -> AMP + Octadecenoyl-CoA (n-C18:1CoA) + Diphosphate in the cytosol. Fatty acid  CoA ligase  octadecenoate, encoded by CXF46_RS09665 or CXF46_RS03800 or WP_029157867.1.